One subsystem of EMBL GEMs Alkalitalea saponilacus SC BZ SP2, a genome-scale metabolic model of Alkalitalea saponilacus SC BZ SP2: 13 reactions and 10 genes.
The model file names no subsystems; reactions are grouped by the subsystem or pathway that their identifiers have in BiGG, VMH, KEGG or MetaCyc, so a group may be only a fragment of its pathway.

1. 2-dehydro-3-deoxy-phosphogluconate aldolase, EC 4.1.2.55
   2-Dehydro-3-deoxy-D-gluconate 6-phosphate → Glyceraldehyde 3-phosphate + Pyruvate  (cytosol)
   Genes: WP_079557496.1

2. Transaldolase, EC 2.2.1.2
   Glyceraldehyde 3-phosphate + Sedoheptulose 7-phosphate ⇌ D-Erythrose 4-phosphate + D-Fructose 6-phosphate  (cytosol)
   Genes: WP_079557481.1

3. Sedoheptulose 1,7-bisphosphate D-glyceraldehyde-3-phosphate-lyase, EC 4.1.2.13
   Sedoheptulose 1,7-bisphosphate ⇌ Dihydroxyacetone phosphate + D-Erythrose 4-phosphate  (cytosol)

4. Transketolase, EC 2.2.1.1
   D-Erythrose 4-phosphate + D-Xylulose 5-phosphate ⇌ D-Fructose 6-phosphate + Glyceraldehyde 3-phosphate  (cytosol)
   Genes: WP_079558870.1

5. Transketolase, EC 2.2.1.1
   Alpha-D-Ribose 5-phosphate + D-Xylulose 5-phosphate ⇌ Glyceraldehyde 3-phosphate + Sedoheptulose 7-phosphate  (cytosol)
   Genes: WP_079558870.1

6. Phosphofructokinase (s7p), EC 2.7.1.11
   ATP + Sedoheptulose 7-phosphate → ADP + H+ + Sedoheptulose 1,7-bisphosphate  (cytosol)
   Genes: WP_079557120.1

7. Glucose 6-phosphate dehydrogenase, EC 1.1.1.49
   D-Glucose 6-phosphate + NADP+ ⇌ 6-phospho-D-glucono-1,5-lactone + H+ + NADPH  (cytosol)
   Genes: WP_079557550.1

8. 6-phosphogluconolactonase, EC 3.1.1.31
   6-phospho-D-glucono-1,5-lactone + H2O → 6-Phospho-D-gluconate + H+  (cytosol)
   Genes: WP_079557551.1

9. Phosphogluconate dehydrogenase, EC 1.1.1.44
   6-Phospho-D-gluconate + NADP+ → CO2 + NADPH + D-Ribulose 5-phosphate  (cytosol)
   Genes: WP_079557500.1

10. Ribulose 5-phosphate 3-epimerase, EC 5.1.3.1
   D-Ribulose 5-phosphate ⇌ D-Xylulose 5-phosphate  (cytosol)
   Genes: WP_079558524.1

11. Ribose-5-phosphate isomerase, EC 5.3.1.6
   Alpha-D-Ribose 5-phosphate ⇌ D-Ribulose 5-phosphate  (cytosol)
   Genes: WP_088328592.1

12. Glucose 6 phosphate isomerase, EC 5.3.1.9
   D-Glucose 6-phosphate ⇌ Beta D glucose 6 phosphate  (cytosol)
   Genes: WP_079555846.1

13. Beta-D-Glucose-6-phosphate NADP+ 1-oxoreductase, EC 1.1.1.49
   NADP+ + Beta D glucose 6 phosphate → 6-phospho-D-glucono-1,5-lactone + H+ + NADPH  (cytosol)
   Genes: WP_079557550.1

Subsystem: Pentose phosphate pathway